Pathway: Biosynthesis of various plant secondary metabolites - Janthinobacterium sp. HH102
KEGG pathway jah00999
Organism: Janthinobacterium sp. HH102 (Prokaryotes > Bacteria > Betaproteobacteria > Janthinobacterium)
Genes are placed on KEGG's reference pathway by orthology. The organism may not use every step.
Class: Metabolism > Biosynthesis of other secondary metabolites

Reactions:
  L-Methionine => S-Adenosyl-L-methionine. Orthophosphate + Diphosphate + S-Adenosyl-L-methionine <=> ATP + L-Methionine + H2O (R00177, EC 2.5.1.6). Catalysed by S-adenosylmethionine synthetase: metK (JAB4_005950).
  cis-beta-D-Glucosyl-2-hydroxycinnamate => cis-2-Hydroxycinnamate. cis-beta-D-Glucosyl-2-hydroxycinnamate + H2O <=> cis-2-Hydroxycinnamate + D-Glucose (R04998, EC 3.2.1.21). Catalysed by beta-glucosidase: nagZ_1 (JAB4_034460); beta-glucosidase: gghA (JAB4_017270).
  3-Dehydroshikimate => 3,5-Dehydroshikimate. 3-Dehydroshikimate + NADP+ <=> 3,5-Dehydroshikimate + NADPH + H+ (R12885, EC 1.1.1.25). Catalysed by shikimate dehydrogenase: aroE (JAB4_051650).
